Tetrahydrofolate interconversion in Ananas comosus

Class: One-carbon metabolism. Proteins placed by automatic annotation (unreviewed entries).

Member: glycine hydroxymethyltransferase (EC 2.1.2.1). Genes: LOC109723175 (A0A199UL71), LOC109716982 (A0A199UT46), LOC109717563 (A0A6P5FRR8), LOC109723156 (A0A6P5GEG1), LOC109721401 (A0A6P5GF72)
  (6R)-5,10-methylene-5,6,7,8-tetrahydrofolate + glycine + H2O = (6S)-5,6,7,8-tetrahydrofolate + L-serine [RHEA:15481]
Member: methylenetetrahydrofolate reductase (NADH) (EC 1.5.1.54); methylenetetrahydrofolate reductase [NAD(P)H] (EC 1.5.1.20). Genes: LOC109718377 (A0A199W252)
  (6S)-5-methyl-5,6,7,8-tetrahydrofolate + NAD(+) = (6R)-5,10-methylene-5,6,7,8-tetrahydrofolate + NADH + H(+) [RHEA:19821]
Member: formate--tetrahydrofolate ligase (EC 6.3.4.3). Genes: LOC109711800 (A0A6P5FBE3)
  (6S)-5,6,7,8-tetrahydrofolate + formate + ATP = (6R)-10-formyltetrahydrofolate + ADP + phosphate [RHEA:20221]
